Pentose and glucuronate interconversions in Clostridium tertium Gcol A43 Gcol A43 1
Subsystem of AGORA2 Clostridium tertium Gcol A43 Gcol A43 1, a genome-scale metabolic model of Clostridium tertium Gcol A43 Gcol A43 1, version 2.01. It holds 4 reactions and 5 genes.

1. L-arabinitol:NADP oxidoreductase (ABTOXy), EC 1.1.1.21
   L-arabinitol + NADP+ <-> L-arabinose + H+ + NADPH  (cytosol)
   Genes: DR029_RS10665 or DR029_RS13280
   MetaNetX MNXR757

2. 2-dehydro-3-deoxygluconokinase (DDGLK), EC 2.7.1.178, 2.7.1.45
   2-Dehydro-3-deoxy-D-gluconate + ATP -> 2-Dehydro-3-deoxy-D-gluconate 6-phosphate + ADP + H+  (cytosol)
   Genes: DR029_RS09145 or DR029_RS07705

3. UDPglucoseNAD+ oxidoreductase (UDPGDr), EC 1.1.1.22
   H2O + 2 NAD+ + UDPglucose <-> 3 H+ + 2 NADH + UDP-D-glucuronate  (cytosol)
   MetaNetX MNXR70030

4. xylose isomerase (XYLI1), EC 5.3.1.5
   aldehydo-D-xylose <-> D-xylulose  (cytosol)
   Genes: DR029_RS09630
   MetaNetX MNXR93714

Genes: DR029_RS10665, DR029_RS13280, DR029_RS09145, DR029_RS07705, DR029_RS09630